Organism: Setaria italica
Source: MapMan bin assignment (PLAZA 5.0)

Genes assigned to this bin (2):
- Seita.1G081200
- Seita.4G254100

MapMan bin: Cytoskeleton organisation > actin and tubulin folding > CCT chaperonin folding complex > subunit eta (CCT7)
Identifier: 20.3.1.7
Parent bin: Cytoskeleton organisation > actin and tubulin folding > CCT chaperonin folding complex
